Bub1b
Organism: Mus musculus (translated from human by orthology)
Modification: phosphorylation
Evidence: text mining, prediction, high-throughput screens or automatic expansion of pathway diagrams; not curated as such by hand; the effect may be indirect
Protein name: Mitotic checkpoint serine/threonine-protein kinase BUB1 beta

Proteins and sites reported downstream:
- Cenpe: Ser2414 [Sparser; PMID 33892776]